Pathway: Valine, leucine and isoleucine biosynthesis - Methylosinus sporium
KEGG pathway mspr00290
Organism: Methylosinus sporium (Prokaryotes > Bacteria > Alphaproteobacteria > Methylosinus)
Projected from a reference pathway through KEGG orthologs, so not all of it need apply to this organism.
Only part of this genome's gene assignments is listed here.
Class: Metabolism > Amino acid metabolism

Valine/isoleucine biosynthesis, pyruvate => valine / 2-oxobutanoate => isoleucine (module M00019, complete in this genome)
Step 1: Pyruvate => (S)-2-Acetolactate. (S)-2-Acetolactate + CO2 <=> 2 Pyruvate (R00226, EC 2.2.1.6). Catalysed by acetolactate synthase I/III small subunit: ilvN (MSP5_003337).
Step 2: (S)-2-Acetolactate <=> 3-Hydroxy-3-methyl-2-oxobutanoic acid (R05071, EC 1.1.1.86). Catalysed by ketol-acid reductoisomerase: ilvC (MSP5_003336).
Step 3: 3-Hydroxy-3-methyl-2-oxobutanoic acid <=> (R)-2,3-Dihydroxy-3-methylbutanoate. (R)-2,3-Dihydroxy-3-methylbutanoate + NADP+ <=> 3-Hydroxy-3-methyl-2-oxobutanoic acid + NADPH + H+ (R04440, EC 1.1.1.86). Catalysed by ketol-acid reductoisomerase: ilvC.
  Alternative to steps 2-3: (S)-2-Acetolactate => (R)-2,3-Dihydroxy-3-methylbutanoate. (R)-2,3-Dihydroxy-3-methylbutanoate + NADP+ <=> (S)-2-Acetolactate + NADPH + H+ (R04439, EC 1.1.1.86). Catalysed by ketol-acid reductoisomerase: ilvC.
Step 4: (R)-2,3-Dihydroxy-3-methylbutanoate => 3-Methyl-2-oxobutanoic acid. (R)-2,3-Dihydroxy-3-methylbutanoate <=> 3-Methyl-2-oxobutanoic acid + H2O (R04441, EC 4.2.1.9). Catalysed by dihydroxy-acid dehydratase: ilvD (MSP5_000406).
Step 5: 3-Methyl-2-oxobutanoic acid => L-Valine. Reaction R01214.
Step 6: New starting compound: 2-Oxobutanoate => (S)-2-Aceto-2-hydroxybutanoate. Pyruvate + 2-Oxobutanoate <=> (S)-2-Aceto-2-hydroxybutanoate + CO2 (R08648, EC 2.2.1.6). Catalysed by acetolactate synthase I/III small subunit: ilvN.
Step 7: (S)-2-Aceto-2-hydroxybutanoate <=> (R)-3-Hydroxy-3-methyl-2-oxopentanoate (R05069, EC 1.1.1.86). Catalysed by ketol-acid reductoisomerase: ilvC.
Step 8: (R)-3-Hydroxy-3-methyl-2-oxopentanoate <=> (R)-2,3-Dihydroxy-3-methylpentanoate. (R)-2,3-Dihydroxy-3-methylpentanoate + NADP+ <=> (R)-3-Hydroxy-3-methyl-2-oxopentanoate + NADPH + H+ (R05068, EC 1.1.1.86). Catalysed by ketol-acid reductoisomerase: ilvC.
Step 9: (R)-2,3-Dihydroxy-3-methylpentanoate => (S)-3-Methyl-2-oxopentanoic acid. (R)-2,3-Dihydroxy-3-methylpentanoate <=> (S)-3-Methyl-2-oxopentanoic acid + H2O (R05070, EC 4.2.1.9). Catalysed by dihydroxy-acid dehydratase: ilvD.
Step 10: (S)-3-Methyl-2-oxopentanoic acid => L-Isoleucine. Reaction R02199.

Leucine biosynthesis, 2-oxoisovalerate => 2-oxoisocaproate (module M00432, complete in this genome)
Step 1: 3-Methyl-2-oxobutanoic acid + Acetyl-CoA => alpha-Isopropylmalate. alpha-Isopropylmalate + CoA <=> Acetyl-CoA + 3-Methyl-2-oxobutanoic acid + H2O (R01213, EC 2.3.3.13). Catalysed by 2-isopropylmalate synthase: MSP5_002656.
Step 2: alpha-Isopropylmalate <=> (2R,3S)-3-Isopropylmalate. alpha-Isopropylmalate <=> 2-Isopropylmaleate + H2O (R03968, EC 4.2.1.33). Catalysed by 3-isopropylmalate/(R)-2-methylmalate dehydratase large subunit: leuC (MSP5_001508); 3-isopropylmalate/(R)-2-methylmalate dehydratase small subunit: leuD (MSP5_002790). Then: (2R,3S)-3-Isopropylmalate <=> 2-Isopropylmaleate + H2O (R04001, EC 4.2.1.33). Catalysed by 3-isopropylmalate/(R)-2-methylmalate dehydratase large subunit: leuC; 3-isopropylmalate/(R)-2-methylmalate dehydratase small subunit: leuD.
Step 3: (2R,3S)-3-Isopropylmalate => 4-Methyl-2-oxopentanoate. (2R,3S)-3-Isopropylmalate + NAD+ <=> (2S)-2-Isopropyl-3-oxosuccinate + NADH + H+ (R04426, EC 1.1.1.85). Catalysed by 3-isopropylmalate dehydrogenase: leuB (MSP5_002549). Then: 4-Methyl-2-oxopentanoate + CO2 <=> (2S)-2-Isopropyl-3-oxosuccinate (R01652). Non-enzymatic.

Isoleucine biosynthesis, pyruvate => 2-oxobutanoate (module M00535, partly present)
Step 1: Pyruvate => (R)-2-Methylmalate. Reaction R07399.
Step 2: (R)-2-Methylmalate => 2-Methylmaleate. (R)-2-Methylmalate <=> 2-Methylmaleate + H2O (R03896, EC 4.2.1.35). Catalysed by 3-isopropylmalate/(R)-2-methylmalate dehydratase large subunit: leuC; 3-isopropylmalate/(R)-2-methylmalate dehydratase small subunit: leuD.
Step 3: 2-Methylmaleate => D-erythro-3-Methylmalate. 2-Methylmaleate + H2O <=> D-erythro-3-Methylmalate (R03898, EC 4.2.1.35). Catalysed by 3-isopropylmalate/(R)-2-methylmalate dehydratase large subunit: leuC; 3-isopropylmalate/(R)-2-methylmalate dehydratase small subunit: leuD.
Step 4: D-erythro-3-Methylmalate => 2-Oxobutanoate. 2-Oxobutanoate + CO2 + NADH + H+ <=> D-erythro-3-Methylmalate + NAD+ (R00994, EC 1.1.1.85). Catalysed by 3-isopropylmalate dehydrogenase: leuB.

Modules complete in this genome
  Valine/isoleucine biosynthesis, pyruvate => valine / 2-oxobutanoate => isoleucine (M00019)
  Isoleucine biosynthesis, threonine => 2-oxobutanoate => isoleucine (M00570)
  Leucine biosynthesis, 2-oxoisovalerate => 2-oxoisocaproate (M00432)
